Glycerophospholipid metabolism in Spiroplasma litorale

Class: Membrane lipid metabolism. Proteins placed by automatic annotation (unreviewed entries).

Member: glycerol-3-phosphate dehydrogenase [NAD(P)(+)] (EC 1.1.1.94); glycerol-3-phosphate dehydrogenase (NAD(+)) (EC 1.1.1.8). Genes: gpsA (SLITO_v1c08310, A0A0K1W2P2)
  sn-glycerol 3-phosphate + NAD(+) = dihydroxyacetone phosphate + NADH + H(+) [RHEA:11092]
  sn-glycerol 3-phosphate + NADP(+) = dihydroxyacetone phosphate + NADPH + H(+) [RHEA:11096]
